Organism: Thorsellia anophelis DSM 18579. Proteins placed by automatic annotation (unreviewed entries).

Sub-pathway: L-tryptophan from chorismate
Step 1 of 5: anthranilate synthase (EC 4.1.3.27). Genes: SAMN02583745_01287 (A0A1I0BKR7)
  chorismate + L-glutamine = anthranilate + pyruvate + L-glutamate + H(+) [RHEA:21732]
Step 2 of 5: anthranilate phosphoribosyltransferase (EC 2.4.2.18). Genes: trpD (SAMN02583745_01290, A0A1I0BLW4)
  N-(5-phospho-beta-D-ribosyl)anthranilate + diphosphate = 5-phospho-alpha-D-ribose 1-diphosphate + anthranilate [RHEA:11768]
Step 4 of 5: indole-3-glycerol-phosphate synthase (EC 4.1.1.48); phosphoribosylanthranilate isomerase (EC 5.3.1.24). Genes: trpF (SAMN02583745_02513, A0A1I0ET21)
  1-(2-carboxyphenylamino)-1-deoxy-D-ribulose 5-phosphate + H(+) = (1S,2R)-1-C-(indol-3-yl)glycerol 3-phosphate + CO2 + H2O [RHEA:23476]
  N-(5-phospho-beta-D-ribosyl)anthranilate = 1-(2-carboxyphenylamino)-1-deoxy-D-ribulose 5-phosphate [RHEA:21540]
Step 5 of 5: tryptophan synthase (EC 4.2.1.20). Genes: trpA (SAMN02583745_02106, A0A1I0DS77), trpB (SAMN02583745_02107, A0A1I0DSB4)
  (1S,2R)-1-C-(indol-3-yl)glycerol 3-phosphate + L-serine = D-glyceraldehyde 3-phosphate + L-tryptophan + H2O [RHEA:10532]

Pathway: L-tryptophan biosynthesis (amino-acid biosynthesis) in Thorsellia anophelis DSM 18579.
